Valine, leucine and isoleucine degradation - Flavobacterium oryzagri
KEGG pathway flk00280
Organism: Flavobacterium oryzagri (Prokaryotes > Bacteria > Bacteroidota > Flavobacterium)
Projected from a reference pathway through KEGG orthologs, so not all of it need apply to this organism.
Only part of this genome's gene assignments is listed here.
Class: Metabolism > Amino acid metabolism

Reactions
  Enzyme N6-(dihydrolipoyl)lysine => Enzyme N6-(lipoyl)lysine. Enzyme N6-(dihydrolipoyl)lysine + NAD+ <=> Enzyme N6-(lipoyl)lysine + NADH + H+ (R07618, EC 1.8.1.4). Catalysed by dihydrolipoyl dehydrogenase: lpdA (SCB73_12215), lpdA (SCB73_21135).
  (R)-Methylmalonyl-CoA <=> Succinyl-CoA (R00833, EC 5.4.99.2). Catalysed by methylmalonyl-CoA mutase: scpA (SCB73_02015).
